Pyridoxine 5'-phosphate biosynthesis in Mucilaginibacter corticis

Class: Cofactor biosynthesis. Proteins placed by automatic annotation (unreviewed entries).

Sub-pathway: pyridoxine 5'-phosphate from D-erythrose 4-phosphate
Step 3 of 5: phosphoserine transaminase (EC 2.6.1.52). Genes: serC (FO440_22465, A0A556M9K3), serC (FO440_13720, A0A556MLJ0)
  O-phospho-L-serine + 2-oxoglutarate = 3-phosphooxypyruvate + L-glutamate [RHEA:14329]
  4-(phosphooxy)-L-threonine + 2-oxoglutarate = (R)-3-hydroxy-2-oxo-4-phosphooxybutanoate + L-glutamate [RHEA:16573]
Step 5 of 5: pyridoxine 5'-phosphate synthase (EC 2.6.99.2). Genes: pdxJ (FO440_06485, A0A556MVE1)
  3-amino-2-oxopropyl phosphate + 1-deoxy-D-xylulose 5-phosphate = pyridoxine 5'-phosphate + phosphate + 2 H2O + H(+) [RHEA:15265]
